# Mismatch repair - Pleomorphomonas sp. SM30
KEGG pathway pleo03430
Organism: Pleomorphomonas sp. SM30 (Prokaryotes > Bacteria > Alphaproteobacteria > Pleomorphomonas)
The steps and any description are KEGG's general ones. This genome's genes are matched to them by orthology.
Class: Genetic Information Processing > Replication and repair

[Genes]
mutS (OHA_1_02497): DNA mismatch repair protein MutS [K03555]
mutL (OHA_1_01873): DNA mismatch repair protein MutL [K03572]
uvrD (OHA_1_04165): DNA helicase II [K03657; EC 5.6.2.4]
xseA (OHA_1_01925): exodeoxyribonuclease 7 large subunit [K03601; EC 3.1.11.6]
xseB (OHA_1_01759): exodeoxyribonuclease 7 small subunit [K03602; EC 3.1.11.6]
recJ (OHA_1_01183): single-stranded-DNA-specific exonuclease RecJ [K07462; EC 3.1.-.-]
ssb_2 (OHA_1_03965): single-stranded DNA-binding protein [K03111]
ssb_1 (OHA_1_00516): single-stranded DNA-binding protein [K03111]
dnaE1 (OHA_1_01025): DNA polymerase III subunit alpha [K02337; EC 2.7.7.7]
dnaN (OHA_1_03266): DNA polymerase III subunit beta [K02338; EC 2.7.7.7]
dnaX_2 (OHA_1_02939): DNA polymerase III subunit tau [K02343; EC 2.7.7.7]
OHA_1_03007: DNA polymerase III subunit delta [K02340; EC 2.7.7.7]
dnaX_1 (OHA_1_00831): DNA polymerase III subunit tau [K02341; EC 2.7.7.7]
dnaQ (OHA_1_02994): DNA polymerase III subunit epsilon [K02342; EC 2.7.7.7]
OHA_1_00871: DNA polymerase III subunit chi [K02339; EC 2.7.7.7]
ligA (OHA_1_04155): DNA ligase [K01972; EC 6.5.1.2]
